Organism: Filimonas lacunae NBRC 104114, genome GCF_002355595.1 (Bacteroidota); 10 of 16 orthologous groups of one pathway present.

- RsmA, 16S rRNA A1518 and A1519 N6-dimethyltransferase RsmA/KsgA/DIM1 (COG0030; EC 2.1.1.182): FLA_RS25055 (WP_076375487.1, 251 aa)
- RsmB, 16S rRNA C967 or C1407 C5-methylase, RsmB/RsmF family (COG0144; EC 2.1.1.176): FLA_RS02820 (WP_076382064.1, 394 aa), FLA_RS21545 (WP_231940304.1, 463 aa)
- RsmD, 16S rRNA G966 N2-methylase RsmD (COG0742; EC 2.1.1.171): FLA_RS12380 (WP_076380790.1, 182 aa)
- RsmE, 16S rRNA U1498 N3-methylase RsmE (COG1385; EC 2.1.1.193): FLA_RS29895 (WP_076379784.1, 233 aa)
- RsmG, 16S rRNA G527 N7-methylase RsmG (COG0357; EC 2.1.1.170): FLA_RS01400 (WP_076381852.1, 207 aa)
- RmsH, 16S rRNA C1402 N4-methylase RsmH (COG0275; EC 2.1.1.199): FLA_RS30875 (WP_076379619.1, 312 aa)
- RsmI, 16S rRNA C1402 (ribose-2'-O) methylase RsmI (COG0313; EC 2.1.1.198): FLA_RS01265 (WP_076381600.1, 220 aa), FLA_RS30565 (WP_076379671.1, 235 aa)
- RimM, 16S rRNA maturation factor RimM (COG0806): FLA_RS30650 (WP_076379657.1, 170 aa)
- RsuA, 16S rRNA U516 or 23S rRNA U2605 pseudouridylate synthase RsuA (COG1187; EC 5.4.99.19): FLA_RS24265 (WP_076377282.1, 396 aa), FLA_RS28780 (WP_076376862.1, 196 aa), FLA_RS29545 (WP_076377131.1, 202 aa)
- YbeY, 16S rRNA maturation RNase YbeY (COG0319): FLA_RS27895 (WP_076376537.1, 143 aa)
Not found in this genome: RsmC (COG2813), IMP4 (COG2136), Nop10 (COG2260), Tsr3 (COG2042), GAR1 (COG3277), RlmE (COG0293)

Pathway or system: 16S rRNA modification.
